A0A1D6L824
Organism: Zea mays

Ligands in cell-cell communication lists:
1. A0A1D6JMY2: listed by PlantPhoneDB; from orthologs
2. A0A1D6JQD6: listed by PlantPhoneDB; from orthologs
3. A0A1D6LII9: listed by PlantPhoneDB; from orthologs
4. A0A1D6MNC0: listed by PlantPhoneDB; from orthologs
5. A0A317Y5S8: listed by PlantPhoneDB; from orthologs
6. A0A317Y873: listed by PlantPhoneDB; from orthologs
7. A0A3L6DQL6: listed by PlantPhoneDB; from orthologs
8. A0A3L6DVG0: listed by PlantPhoneDB; from orthologs
9. A0A3L6EAA8: listed by PlantPhoneDB; from orthologs
10. A0A3L6EAL0: listed by PlantPhoneDB; from orthologs
11. A0A3L6EV15: listed by PlantPhoneDB; from orthologs
12. A0A3L6FBC1: listed by PlantPhoneDB; from orthologs
13. A0A3L6FDA1: listed by PlantPhoneDB; from orthologs
14. A0A3L6FEU8: listed by PlantPhoneDB; from orthologs
15. A0A3L6FTZ2: listed by PlantPhoneDB; from orthologs
16. A0A3L6FZE4: listed by PlantPhoneDB; from orthologs
17. Ann2: listed by PlantPhoneDB; from orthologs
18. B4FCF5: listed by PlantPhoneDB; from orthologs
19. B4FK84: listed by PlantPhoneDB; from orthologs
20. B4FTD1: listed by PlantPhoneDB; from orthologs
21. B4FTF8: listed by PlantPhoneDB; from orthologs
22. B4G1D7: listed by PlantPhoneDB; from orthologs
23. B6SHW9: listed by PlantPhoneDB; from orthologs
24. B6SJU5: listed by PlantPhoneDB; from orthologs
25. B6TS69: listed by PlantPhoneDB; from orthologs
26. B6U7B7: listed by PlantPhoneDB; from orthologs
27. C0P3E0: listed by PlantPhoneDB; from orthologs
28. K7UBK6: listed by PlantPhoneDB; from orthologs
29. LOC100193535: listed by PlantPhoneDB; from orthologs
30. LOC100272368: listed by PlantPhoneDB; from orthologs
31. LOC100285108: listed by PlantPhoneDB; from orthologs
32. LOC103647533: listed by PlantPhoneDB; from orthologs
33. LOC103652578: listed by PlantPhoneDB; from orthologs
34. Q41752: listed by PlantPhoneDB; from orthologs
35. gst3a: listed by PlantPhoneDB; from orthologs
36. gst3b: listed by PlantPhoneDB; from orthologs
37. polyubiquitin: listed by PlantPhoneDB; from orthologs